# RNA processing > RNA modification > tRNA methylation > TRM9-TRM112 tRNA uridine-methyltransferase complex > component TRM112

Organism: Cardamine hirsuta
Source: MapMan bin assignment (PLAZA 5.0)

Genes assigned to this bin (2):
- CARHR022650
- CARHR071660

Identifier: 16.5.7.4.2
Parent bin: RNA processing > RNA modification > tRNA methylation > TRM9-TRM112 tRNA uridine-methyltransferase complex
